Fnbp4
Organism: Mus musculus (translated from human by orthology)
Identifier: A0A0R4IZZ6

Regulation collected from pathway and interaction resources:
- Fyn (Tyrosine-protein kinase Fyn) acts on Fnbp4 [HPRD, PhosphoPoint, SPIKE; PMID 10744724, 16713569]
- Atm (Serine-protein kinase ATM) acts on Fnbp4 [SPIKE; PMID 17525332]
- Binding partners, no direction known: Khdrbs1 [DOMINO, HPRD, SPIKE; PMID 10748127]; Lbr [HPRD, SPIKE; PMID 10744724, 16189514]; Plxna2 [HPRD, SPIKE; PMID 12421765, 17145710]